Pathway: Propanoate metabolism - Pieris rapae (cabbage white)
KEGG pathway prap00640
Organism: Pieris rapae (cabbage white) (Eukaryotes > Animals > Insects > Lepidoptera)
Projected from a reference pathway through KEGG orthologs, so not all of it need apply to this organism.
Class: Metabolism > Carbohydrate metabolism

Malonate semialdehyde pathway, propanoyl-CoA => acetyl-CoA (module M00013, complete in this genome):
1) Propanoyl-CoA <=> Propenoyl-CoA. Electron-transferring flavoprotein + Propanoyl-CoA <=> Reduced electron-transferring flavoprotein + Propenoyl-CoA (R04432, EC 1.3.8.1). Catalysed by butyryl-CoA dehydrogenase: Arc42 (110991435). Alternatively: Propanoyl-CoA + Oxygen <=> Propenoyl-CoA + Hydrogen peroxide (R12356, EC 1.3.3.6). Catalysed by acyl-CoA oxidase: 111000787, 111000825, 111000831, 111000832, 110997393, Acox3 (110997399).
2) Propenoyl-CoA <=> 3-Hydroxypropionyl-CoA. 3-Hydroxypropionyl-CoA <=> Propenoyl-CoA + H2O (R03045, EC 4.2.1.17). Catalysed by enoyl-CoA hydratase: Echs1 (110994734); enoyl-CoA hydratase / long-chain 3-hydroxyacyl-CoA dehydrogenase: Mtpalpha (110999633).
3) 3-Hydroxypropionyl-CoA => 3-Hydroxypropanoate. 3-Hydroxypropanoate + CoA <=> 3-Hydroxypropionyl-CoA + H2O (R03158, EC 3.1.2.4). Catalysed by 3-hydroxyisobutyryl-CoA hydrolase: Hibch (111004073).
4) 3-Hydroxypropanoate <=> 3-Oxopropanoate. 3-Hydroxypropanoate + NAD+ <=> 3-Oxopropanoate + NADH + H+ (R01608, EC 1.1.1.59). Catalysed by 3-hydroxyisobutyrate/3-hydroxypropionate dehydrogenase: hibadh (111001538).
5) 3-Oxopropanoate => Acetyl-CoA. 3-Oxopropanoate + CoA + NAD+ <=> Acetyl-CoA + CO2 + NADH + H+ (R00705, EC 1.2.1.18, 1.2.1.27). Catalysed by malonate-semialdehyde dehydrogenase (acetylating) / methylmalonate-semialdehyde dehydrogenase: 110996931. Alternatively: 3-Oxopropanoate + CoA + NADP+ <=> Acetyl-CoA + CO2 + NADPH + H+ (R00706, EC 1.2.1.18). Catalysed by malonate-semialdehyde dehydrogenase (acetylating) / methylmalonate-semialdehyde dehydrogenase: 110996931.

Further reactions:
* Propanoyl-CoA <=> Propionyladenylate. Propionyladenylate + CoA <=> AMP + Propanoyl-CoA (R00926, EC 6.2.1.1, 6.2.1.17). Catalysed by acetyl-CoA synthetase: AcCoAS (110999958); propionyl-CoA synthetase: 111000935.
* Propionyladenylate <=> Propanoate. ATP + Propanoate <=> Diphosphate + Propionyladenylate (R01354, EC 6.2.1.1, 6.2.1.17). Catalysed by acetyl-CoA synthetase: AcCoAS; propionyl-CoA synthetase: 111000935.
* Thiamin diphosphate + 2-Oxobutanoate => 2-(alpha-Hydroxypropyl)thiamine diphosphate. 2-Oxobutanoate + Thiamin diphosphate <=> 2-(alpha-Hydroxypropyl)thiamine diphosphate + CO2 (R10996, EC 1.2.4.4). Catalysed by 2-oxoisovalerate dehydrogenase E1 component subunit alpha: BckdhA (110999699); 2-oxoisovalerate dehydrogenase E1 component subunit beta: BckdhB (111002787).
* 2-(alpha-Hydroxypropyl)thiamine diphosphate + Enzyme N6-(lipoyl)lysine <=> Enzyme N6-(S-propyldihydrolipoyl)lysine + Thiamin diphosphate (R10997, EC 1.2.4.4). Catalysed by 2-oxoisovalerate dehydrogenase E1 component subunit alpha: BckdhA; 2-oxoisovalerate dehydrogenase E1 component subunit beta: BckdhB.
* Enzyme N6-(S-propyldihydrolipoyl)lysine => Enzyme N6-(dihydrolipoyl)lysine + Propanoyl-CoA. Propanoyl-CoA + Enzyme N6-(dihydrolipoyl)lysine <=> CoA + Enzyme N6-(S-propyldihydrolipoyl)lysine (R10998, EC 2.3.1.168). Catalysed by 2-oxoisovalerate dehydrogenase E2 component (dihydrolipoyl transacylase): Dbct (110994679).
* Enzyme N6-(dihydrolipoyl)lysine => Enzyme N6-(lipoyl)lysine. Enzyme N6-(dihydrolipoyl)lysine + NAD+ <=> Enzyme N6-(lipoyl)lysine + NADH + H+ (R07618, EC 1.8.1.4). Catalysed by dihydrolipoyl dehydrogenase: DLDH (110996740).
* beta-Alanine <=> 3-Oxopropanoate. beta-Alanine + 2-Oxoglutarate <=> 3-Oxopropanoate + L-Glutamate (R00908, EC 2.6.1.19). Catalysed by 4-aminobutyrate aminotransferase / (S)-3-amino-2-methylpropionate transaminase: Gabat (110992699).
* Acetyl-CoA => Malonyl-CoA. ATP + Acetyl-CoA + HCO3- <=> ADP + Orthophosphate + Malonyl-CoA (R00742, EC 6.4.1.2). Catalysed by acetyl-CoA carboxylase / biotin carboxylase 1: ACC (110994707).
* (S)-Methylmalonate semialdehyde => Propanoyl-CoA. (S)-Methylmalonate semialdehyde + CoA + NAD+ <=> Propanoyl-CoA + CO2 + NADH + H+ (R00935, EC 1.2.1.27). Catalysed by malonate-semialdehyde dehydrogenase (acetylating) / methylmalonate-semialdehyde dehydrogenase: 110996931.
* Succinate <=> Succinyl-CoA. GTP + Succinate + CoA <=> GDP + Orthophosphate + Succinyl-CoA (R00432, EC 6.2.1.4). Catalysed by succinyl-CoA synthetase alpha subunit: 110993025; succinyl-CoA synthetase beta subunit: ScsbetaG (110993744), ScsbetaA (110999427).
* 2-Hydroxybutanoic acid <=> 2-Oxobutanoate. 2-Hydroxybutanoic acid + NAD+ <=> 2-Oxobutanoate + NADH + H+ (R01000, EC 1.1.1.27). Catalysed by L-lactate dehydrogenase: Ldh (110999759).

Modules complete in this genome:
* Malonate semialdehyde pathway, propanoyl-CoA => acetyl-CoA (M00013)
